# Multi-process regulation > phosphatidylinositol and inositol phosphate system > biosynthesis > inositol phosphate kinase activities > inositol trisphosphate kinase (ITPK4)

Organism: Secale cereale
Source: MapMan bin assignment (PLAZA 5.0)

Genes assigned to this bin (1):
- GWHGASIY027300

Identifier: 27.5.1.5.4
Parent bin: Multi-process regulation > phosphatidylinositol and inositol phosphate system > biosynthesis > inositol phosphate kinase activities
